# Lysine degradation - Rhodobacter xanthinilyticus
KEGG pathway rhp00310
Organism: Rhodobacter xanthinilyticus (Prokaryotes > Bacteria > Alphaproteobacteria > Rhodobacter)
Projected from a reference pathway through KEGG orthologs, so not all of it need apply to this organism.
Class: Metabolism > Amino acid metabolism

Reactions:
* 5-Oxopentanoate <=> Glutarate. 5-Oxopentanoate + NAD+ + H2O <=> Glutarate + NADH + H+ (R02401, EC 1.2.1.20). Catalysed by succinate-semialdehyde dehydrogenase / glutarate-semialdehyde dehydrogenase: gabD (LPB142_15115).
* Glutarate => Glutaryl-CoA. Glutarate + Succinyl-CoA <=> Glutaryl-CoA + Succinate (R13035, EC 2.8.3.-). Catalysed by glutaryl-CoA transferase: LPB142_01760.
* Glutaryl-CoA => Crotonoyl-CoA. Glutaryl-CoA + Electron-transferring flavoprotein <=> Crotonoyl-CoA + Reduced electron-transferring flavoprotein + CO2 (R02488, EC 1.3.8.6). Catalysed by glutaryl-CoA dehydrogenase: LPB142_00450.
* Crotonoyl-CoA => (S)-3-Hydroxybutanoyl-CoA. (S)-3-Hydroxybutanoyl-CoA <=> Crotonoyl-CoA + H2O (R03026, EC 4.2.1.17). Catalysed by 3-hydroxyacyl-CoA dehydrogenase / enoyl-CoA hydratase / 3-hydroxybutyryl-CoA epimerase: LPB142_03750.
* (S)-3-Hydroxybutanoyl-CoA <=> Acetoacetyl-CoA. (S)-3-Hydroxybutanoyl-CoA + NAD+ <=> Acetoacetyl-CoA + NADH + H+ (R01975, EC 1.1.1.35). Catalysed by 3-hydroxyacyl-CoA dehydrogenase / enoyl-CoA hydratase / 3-hydroxybutyryl-CoA epimerase: LPB142_03750.
* Acetoacetyl-CoA => Acetyl-CoA. 2 Acetyl-CoA <=> CoA + Acetoacetyl-CoA (R00238, EC 2.3.1.9). Catalysed by acetyl-CoA C-acetyltransferase: LPB142_02910, LPB142_03755, LPB142_09745, LPB142_14335.
* Delta1-Piperideine-2-carboxylate => L-Pipecolate. L-Pipecolate + NADP+ <=> Delta1-Piperideine-2-carboxylate + NADPH + H+ (R02203, EC 1.5.1.21). Catalysed by delta1-piperideine-2-carboxylate reductase: LPB142_00830.
* L-Pipecolate => (S)-2,3,4,5-Tetrahydropyridine-2-carboxylate. (S)-2,3,4,5-Tetrahydropyridine-2-carboxylate <=> L-Pipecolate (R08414). Catalysed by L-pipecolate oxidase: LPB142_02510.
* L-2-Aminoadipate 6-semialdehyde <=> L-2-Aminoadipate (R13037). Catalysed by L-aminoadipate-semialdehyde dehydrogenase: LPB142_02500.
* [Dihydrolipoyllysine-residue succinyltransferase] S-glutaryldihydrolipoyllysine => Glutaryl-CoA. Glutaryl-CoA + Enzyme N6-(dihydrolipoyl)lysine <=> CoA + [Dihydrolipoyllysine-residue succinyltransferase] S-glutaryldihydrolipoyllysine (R02571, EC 2.3.1.61). Catalysed by 2-oxoglutarate dehydrogenase E2 component (dihydrolipoamide succinyltransferase): LPB142_03365.
* Enzyme N6-(dihydrolipoyl)lysine => Enzyme N6-(lipoyl)lysine. Enzyme N6-(dihydrolipoyl)lysine + NAD+ <=> Enzyme N6-(lipoyl)lysine + NADH + H+ (R07618, EC 1.8.1.4). Catalysed by dihydrolipoyl dehydrogenase: LPB142_03360, LPB142_10590.
* 5-Aminopentanal => 5-Aminopentanoate. 5-Aminopentanal + NAD+ + H2O <=> 5-Aminopentanoate + NADH + H+ (R12215, EC 1.2.1.19). Catalysed by aminobutyraldehyde dehydrogenase: LPB142_07430.
* L-Lysine <=> (3S)-3,6-Diaminohexanoate (R00461, EC 5.4.3.2). Catalysed by lysine 2,3-aminomutase: LPB142_02740.
* Acetoacetate + Butanoyl-CoA => Acetoacetyl-CoA. Butanoyl-CoA + Acetoacetate <=> Butanoic acid + Acetoacetyl-CoA (R01365, EC 2.8.3.9). Catalysed by acetate CoA/acetoacetate CoA-transferase alpha subunit: LPB142_04840; acetate CoA/acetoacetate CoA-transferase beta subunit: LPB142_04835.
* D-Lysine <=> 6-Amino-2-oxohexanoate. D-Lysine + 2-Oxo acid <=> 6-Amino-2-oxohexanoate + D-Amino acid (R02851, EC 2.6.1.21). Catalysed by D-alanine transaminase: LPB142_02995.
* 4-Trimethylammoniobutanal => 4-Trimethylammoniobutanoate. 4-Trimethylammoniobutanal + NAD+ + H2O <=> 4-Trimethylammoniobutanoate + NADH + H+ (R03283, EC 1.2.1.3). Catalysed by aldehyde dehydrogenase (NAD+): LPB142_02080, LPB142_03540, LPB142_07230, LPB142_07835.

Compounds on the reference map, across all species:
Acetyl-CoA; 2-Oxoglutarate; Glycine; Succinate; L-Lysine; Thiamin diphosphate; Butanoyl-CoA; Acetoacetate; 2-Oxoadipate; Acetoacetyl-CoA; L-Pipecolate; 5-Aminopentanoate; N6-(L-1,3-Dicarboxypropyl)-L-lysine; (S)-2,3,4,5-Tetrahydropyridine-2-carboxylate; Carnitine; Glutarate; Glutaryl-CoA; D-Lysine; Crotonoyl-CoA; L-2-Aminoadipate; 5-Aminopentanamide; (R)-2-Hydroxyglutarate; (3S)-3,6-Diaminohexanoate; (S)-3-Hydroxybutanoyl-CoA; 4-Trimethylammoniobutanal; 4-Trimethylammoniobutanoate; (3S,5S)-3,5-Diaminohexanoate; Procollagen 5-hydroxy-L-lysine; (3S)-3-Hydroxy-N6,N6,N6-trimethyl-L-lysine; Cadaverine; Protein lysine; N6-Acetyl-L-lysine; 5-Acetamidopentanoate; (S)-2-Hydroxyglutarate; 6-Amino-2-oxohexanoate; 5-Oxopentanoate; 5-Phosphooxy-L-lysine; (S)-5-Amino-3-oxohexanoic acid; N6,N6,N6-Trimethyl-L-lysine; D-Lysopine; L-2-Aminoadipate 6-semialdehyde; Delta1-Piperideine-2-carboxylate; 5-(D-Galactosyloxy)-L-lysine-procollagen; (2R,5S)-2,5-Diaminohexanoate; L-3-Aminobutyryl-CoA; Protein N6-methyl-L-lysine; Protein N6,N6-dimethyl-L-lysine; Protein N6,N6,N6-trimethyl-L-lysine; 6-Acetamido-2-oxohexanoate; 2-Amino-5-oxohexanoate; [Dihydrolipoyllysine-residue succinyltransferase] S-glutaryldihydrolipoyllysine; 5-Aminopentanal; Enzyme N6-(lipoyl)lysine; Enzyme N6-(dihydrolipoyl)lysine; L-Hydroxylysine; 4-Carboxy-1-hydroxybutyryl-ThPP

Related pathways:
* Citrate cycle (TCA cycle); Lysine biosynthesis; Biotin metabolism
